# Monobactam biosynthesis - Aromatoleum petrolei
KEGG pathway apet00261
Organism: Aromatoleum petrolei (Prokaryotes > Bacteria > Betaproteobacteria > Aromatoleum)
Derived from the reference map by orthology, which does not show that the pathway is active here.
Class: Metabolism > Biosynthesis of other secondary metabolites

Monobactams are beta-lactam antibiotics containing a monocyclic beta-lactam nucleus, which is structurally different from penicillin and cephalosporin core structures with another fused ring. This diagram shows biosynthesis of nocardicin A, a naturally occurring monobactam, via the pentapeptide formed by condensation of L-4-hydroxyphenylglycine (L-pHPG), L-arginine and L-serine. Other naturally occurring monobactams are also shown but the biosynthetic pathway is not yet fully characterized. Sulfazecin and other 3-aminomonobactamic acid derivatives are derived from serine or threonine, and tabtoxinine-beta-lactam is a phytotoxin. Aztreonam, a synthetic monobactam originally isolated as SQ 26,180 from Chromobacterium violaceum, is the first clinically used monobactam.

## Reactions
L-Aspartate => 4-Phospho-L-aspartate. ATP + L-Aspartate <=> ADP + 4-Phospho-L-aspartate (R00480, EC 2.7.2.4). Catalysed by aspartate kinase: lysC (ToN1_14520).
Sulfate => Adenylyl sulfate. ATP + Sulfate <=> Diphosphate + Adenylyl sulfate (R00529, EC 2.7.7.4). Catalysed by bifunctional enzyme CysN/CysC: cysC (ToN1_15620); sulfate adenylyltransferase subunit 1: cysN (ToN1_22000); sulfate adenylyltransferase subunit 2: cysD1 (ToN1_15630), cysD2 (ToN1_21980).
Pyruvate + L-Aspartate 4-semialdehyde => (2S,4S)-4-Hydroxy-2,3,4,5-tetrahydrodipicolinate. L-Aspartate 4-semialdehyde + Pyruvate <=> (2S,4S)-4-Hydroxy-2,3,4,5-tetrahydrodipicolinate + H2O (R10147, EC 4.3.3.7). Catalysed by 4-hydroxy-tetrahydrodipicolinate synthase: dapA (ToN1_14910), ToN1_44720.
(2S,4S)-4-Hydroxy-2,3,4,5-tetrahydrodipicolinate => 2,3,4,5-Tetrahydrodipicolinate. 2,3,4,5-Tetrahydrodipicolinate + NAD+ + H2O <=> (2S,4S)-4-Hydroxy-2,3,4,5-tetrahydrodipicolinate + NADH + H+ (R04198, EC 1.17.1.8). Catalysed by 4-hydroxy-tetrahydrodipicolinate reductase: dapB (ToN1_37900).
(2S,4S)-4-Hydroxy-2,3,4,5-tetrahydrodipicolinate => 2,3,4,5-Tetrahydrodipicolinate. 2,3,4,5-Tetrahydrodipicolinate + NADP+ + H2O <=> (2S,4S)-4-Hydroxy-2,3,4,5-tetrahydrodipicolinate + NADPH + H+ (R04199, EC 1.17.1.8). Catalysed by 4-hydroxy-tetrahydrodipicolinate reductase: dapB.

## Other genes on the map
asd (ToN1_37570): Aspartate-semialdehyde dehydrogenase [K00133; EC 1.2.1.11]
